# RNA processing > RNA homeostasis > mRNA stress granule formation > regulatory factor (RBP45/47)

Organism: Oryza sativa Japonica Group
Source: MapMan bin assignment (MapMan store resource 541)

Genes assigned to this bin (8):
- LOC4329718 (polyadenylate-binding protein RBP47)
- LOC4331788 (polyadenylate-binding protein RBP47B')
- LOC4333283 (RNA-binding protein L-like)
- LOC4335992 (polyadenylate-binding protein RBP47-like)
- LOC4337064 (RNA-binding protein L-like)
- LOC4344847 (RNA-binding protein L-like)
- LOC4347299 (polyadenylate-binding protein RBP47)
- LOC9270800 (RNA-binding protein L-like)

Identifier: 16.4.9.5
Parent bin: RNA processing > RNA homeostasis > mRNA stress granule formation
